Pathway: Tyrosine metabolism - Amycolatopsis mongoliensis
KEGG pathway amog00350
Organism: Amycolatopsis mongoliensis (Prokaryotes > Bacteria > Actinomycetota > Amycolatopsis)
Genes are placed on KEGG's reference pathway by orthology. The organism may not use every step.
Class: Metabolism > Amino acid metabolism

## Tyrosine degradation, tyrosine => homogentisate (module M00044, partly present)
Step 1: L-Tyrosine <=> 3-(4-Hydroxyphenyl)pyruvate. L-Tyrosine + 2-Oxoglutarate <=> 3-(4-Hydroxyphenyl)pyruvate + L-Glutamate (R00734, EC 2.6.1.9). Catalysed by histidinol-phosphate aminotransferase: hisC (QRX60_09965), cobC (QRX60_23720), QRX60_25015.
Step 2: 3-(4-Hydroxyphenyl)pyruvate => Homogentisate. 3-(4-Hydroxyphenyl)pyruvate + Oxygen <=> Homogentisate + CO2 (R02521, EC 1.13.11.27). Catalysed by 4-hydroxyphenylpyruvate dioxygenase: hppD (QRX60_18895).
Step 3: Homogentisate => 4-Maleylacetoacetate. Homogentisate + Oxygen <=> 4-Maleylacetoacetate (R02519, EC 1.13.11.5). Catalysed by homogentisate 1,2-dioxygenase: QRX60_10660.
Step 4: 4-Maleylacetoacetate => 4-Fumarylacetoacetate. Reaction R03181. No gene is listed for this step.
Step 5: 4-Fumarylacetoacetate => Acetoacetate + Fumarate. Acetoacetate + Fumarate <=> 4-Fumarylacetoacetate + H2O (R01364, EC 3.7.1.2). Catalysed by fumarylacetoacetase: fahA (QRX60_33310), fahA (QRX60_48045).

## Further reactions
3,4-Dihydroxyphenylacetaldehyde => 3,4-Dihydroxyphenylacetate. 3,4-Dihydroxyphenylacetaldehyde + NAD+ + H2O <=> 3,4-Dihydroxyphenylacetate + NADH + H+ (R03300, EC 1.2.1.39). Catalysed by phenylacetaldehyde dehydrogenase: QRX60_44960.
Tyramine => 4-Hydroxyphenylacetaldehyde. Tyramine + H2O + Oxygen <=> 4-Hydroxyphenylacetaldehyde + Ammonia + Hydrogen peroxide (R02382, EC 1.4.3.21). Catalysed by primary-amine oxidase: QRX60_45020.
4-Hydroxyphenylacetaldehyde <=> 4-Hydroxyphenylacetate. 4-Hydroxyphenylacetaldehyde + NAD+ + H2O <=> 4-Hydroxyphenylacetate + NADH + H+ (R02695, EC 1.2.1.39). Catalysed by phenylacetaldehyde dehydrogenase: QRX60_44960.
Maleylpyruvate <=> 3-Fumarylpyruvate (R03868, EC 5.2.1.4). Catalysed by maleylpyruvate isomerase: QRX60_07475, QRX60_26230.
4-Hydroxyphenylacetate => 3,4-Dihydroxyphenylacetate. 4-Hydroxyphenylacetate + Oxygen + NADH + H+ <=> 3,4-Dihydroxyphenylacetate + NAD+ + H2O (R02698, EC 1.14.14.9). Catalysed by 4-hydroxyphenylacetate 3-monooxygenase: QRX60_28975; flavin reductase (NADH): QRX60_45055.
2,4-Dihydroxyhept-2-enedioate => Succinate semialdehyde. Succinate semialdehyde + Pyruvate <=> 2,4-Dihydroxyhept-2-enedioate (R01647, EC 4.1.2.52). Catalysed by 4-hydroxy-2-oxoheptanedioate aldolase: QRX60_30430, QRX60_37625, QRX60_42195.
Succinate semialdehyde => Succinate. Succinate semialdehyde + NAD+ + H2O <=> Succinate + NADH + H+ (R00713, EC 1.2.1.16). Catalysed by succinate-semialdehyde dehydrogenase / glutarate-semialdehyde dehydrogenase: QRX60_20160, QRX60_26100, QRX60_42385, QRX60_46335.
Succinate semialdehyde => Succinate. Succinate semialdehyde + NADP+ + H2O <=> Succinate + NADPH + H+ (R00714, EC 1.2.1.16, 1.2.1.79). Catalysed by succinate-semialdehyde dehydrogenase / glutarate-semialdehyde dehydrogenase: QRX60_20160, QRX60_26100, QRX60_42385, QRX60_46335.
Dopamine => 3,4-Dihydroxyphenylacetaldehyde. Dopamine + H2O + Oxygen <=> 3,4-Dihydroxyphenylacetaldehyde + Ammonia + Hydrogen peroxide (R04300, EC 1.4.3.21). Catalysed by primary-amine oxidase: QRX60_45020.
3-Hydroxyphenylacetate => 3,4-Dihydroxyphenylacetate. 3-Hydroxyphenylacetate + Oxygen + NADH + H+ <=> 3,4-Dihydroxyphenylacetate + NAD+ + H2O (R03299, EC 1.14.14.9). Catalysed by 4-hydroxyphenylacetate 3-monooxygenase: QRX60_28975; flavin reductase (NADH): QRX60_45055.
3,4-Dihydroxyphenylethyleneglycol <=> 3,4-Dihydroxymandelaldehyde. 3,4-Dihydroxyphenylethyleneglycol + NAD+ <=> 3,4-Dihydroxymandelaldehyde + NADH + H+ (R04880, EC 1.1.1.1). Catalysed by S-(hydroxymethyl)glutathione dehydrogenase / alcohol dehydrogenase: QRX60_45420, QRX60_45495; alcohol dehydrogenase, propanol-preferring: QRX60_16755, QRX60_23105, QRX60_41450.
